MapMan bin: Coenzyme metabolism > chlorophyll metabolism > chlorophyll catabolism > chlorophyll b reductase complex > component NYC1
Species: Tarenaya hassleriana
Database: MapMan bin assignment (PLAZA 5.0)
Identifier: 7.13.2.4.1
Parent bin: Coenzyme metabolism > chlorophyll metabolism > chlorophyll catabolism > chlorophyll b reductase complex

Genes assigned to this bin (1):
- THA.LOC104808765
